A KEGG organism pathway
Organism: Geobacter benzoatilyticus (Prokaryotes > Bacteria > Thermodesulfobacteriota > Geobacter)
Projected from a reference pathway through KEGG orthologs, so not all of it need apply to this organism.

Reaction sequence 1:
1) Acetyl-CoA <=> Acetyl phosphate. Acetyl-CoA + Orthophosphate <=> CoA + Acetyl phosphate (R00230, EC 2.3.1.8). Catalysed by phosphate acetyltransferase: pta (JZM60_00225).
2) Acetyl phosphate <=> Acetate. ATP + Acetate <=> ADP + Acetyl phosphate (R00315, EC 2.7.2.1). Catalysed by acetate kinase: JZM60_00230, JZM60_04970.

Reaction sequence 2 (genes listed for only part of it):
1) Acetyl-CoA => Pyruvate. 2 Reduced ferredoxin + Acetyl-CoA + CO2 + 2 H+ <=> 2 Oxidized ferredoxin + Pyruvate + CoA (R01196, EC 1.2.7.1, 1.2.7.11). Catalysed by 2-oxoglutarate/2-oxoacid ferredoxin oxidoreductase subunit alpha: JZM60_11825, JZM60_12075; 2-oxoglutarate/2-oxoacid ferredoxin oxidoreductase subunit beta: JZM60_11830, JZM60_12080; pyruvate-ferredoxin/flavodoxin oxidoreductase: nifJ (JZM60_06255). Alternatively: Pyruvate + CoA + Oxidized flavodoxin <=> Acetyl-CoA + CO2 + Reduced flavodoxin (R10866, EC 1.2.8.1). Catalysed by pyruvate-ferredoxin/flavodoxin oxidoreductase: nifJ.
2) Pyruvate => Phosphoenolpyruvate. ATP + Pyruvate + H2O <=> AMP + Phosphoenolpyruvate + Orthophosphate (R00199, EC 2.7.9.2). Catalysed by pyruvate, water dikinase: ppsA (JZM60_01755). Alternatively: ATP + Pyruvate + Orthophosphate <=> AMP + Phosphoenolpyruvate + Diphosphate (R00206, EC 2.7.9.1). Catalysed by pyruvate, orthophosphate dikinase: JZM60_02675.
3) Phosphoenolpyruvate => Oxaloacetate. Reaction R00345. No gene is listed for this step.
* Alternative to steps 2-3: Pyruvate => Oxaloacetate. ATP + Pyruvate + HCO3- <=> ADP + Orthophosphate + Oxaloacetate (R00344, EC 6.4.1.1). Catalysed by pyruvate carboxylase: JZM60_10180.
4) Oxaloacetate => (S)-Malate. (S)-Malate + NAD+ <=> Oxaloacetate + NADH + H+ (R00342, EC 1.1.1.37). Catalysed by malate dehydrogenase: mdh (JZM60_12065).
5) (S)-Malate <=> Fumarate. (S)-Malate <=> Fumarate + H2O (R01082, EC 4.2.1.2). Catalysed by fumarate hydratase, class I: JZM60_01105.
6) Fumarate <=> Succinate. Quinone + Succinate <=> Hydroquinone + Fumarate (R02164, EC 1.3.5.1). Catalysed by succinate dehydrogenase flavoprotein subunit: JZM60_16085; succinate dehydrogenase iron-sulfur subunit: JZM60_16080; succinate dehydrogenase cytochrome b subunit: JZM60_16090.
7) Succinate => Succinyl-CoA. ATP + Succinate + CoA <=> ADP + Orthophosphate + Succinyl-CoA (R00405, EC 6.2.1.5). Catalysed by succinyl-CoA synthetase alpha subunit: sucD (JZM60_09280); succinyl-CoA synthetase beta subunit: sucC (JZM60_09275).
8) Succinyl-CoA => 2-Oxoglutarate. 2 Reduced ferredoxin + Succinyl-CoA + CO2 + 2 H+ <=> 2 Oxidized ferredoxin + 2-Oxoglutarate + CoA (R01197, EC 1.2.7.11, 1.2.7.3). Catalysed by 2-oxoglutarate/2-oxoacid ferredoxin oxidoreductase subunit alpha: JZM60_11825, JZM60_12075; 2-oxoglutarate/2-oxoacid ferredoxin oxidoreductase subunit beta: JZM60_11830, JZM60_12080; 2-oxoglutarate ferredoxin oxidoreductase subunit delta: JZM60_11820, JZM60_12070; 2-oxoglutarate ferredoxin oxidoreductase subunit gamma: JZM60_11835, JZM60_12085.
9) 2-Oxoglutarate => Isocitrate. Isocitrate + NADP+ <=> 2-Oxoglutarate + CO2 + NADPH + H+ (R00267, EC 1.1.1.42). Catalysed by isocitrate dehydrogenase: JZM60_12060, JZM60_14975.
10) Isocitrate => cis-Aconitate. Isocitrate <=> cis-Aconitate + H2O (R01900, EC 4.2.1.3). Catalysed by aconitate hydratase: JZM60_09660; aconitate hydratase 2 / 2-methylisocitrate dehydratase: acnB (JZM60_13480).
11) cis-Aconitate => Citrate. Citrate <=> cis-Aconitate + H2O (R01325, EC 4.2.1.3). Catalysed by aconitate hydratase: JZM60_09660; aconitate hydratase 2 / 2-methylisocitrate dehydratase: acnB.
12) Citrate => (3S)-Citryl-CoA. Reaction R01322. No gene is listed for this step.
13) (3S)-Citryl-CoA => Oxaloacetate + Acetyl-CoA. Reaction R00354. No gene is listed for this step.

Reaction sequence 3 (genes listed for only part of it):
1) CO2 => CO. CO + H2O + 2 Oxidized ferredoxin <=> CO2 + 2 Reduced ferredoxin + 2 H+ (R07157, EC 1.2.7.4). Catalysed by anaerobic carbon-monoxide dehydrogenase iron sulfur subunit: JZM60_09740, JZM60_14750, JZM60_15475; anaerobic carbon-monoxide dehydrogenase catalytic subunit: cooS (JZM60_09735), cooS (JZM60_15465).
2) From the substrate of step 1: CO2 => Formate. Formate + NADP+ <=> CO2 + NADPH + H+ (R00134, EC 1.17.1.10). Catalysed by formate dehydrogenase (NADP+) alpha subunit: JZM60_03195; formate dehydrogenase (NADP+) beta subunit: JZM60_03200.
3) Formate + Tetrahydrofolate => 10-Formyltetrahydrofolate. Reaction R00943. No gene is listed for this step.
4) 10-Formyltetrahydrofolate => 5,10-Methenyltetrahydrofolate. 5,10-Methenyltetrahydrofolate + H2O <=> 10-Formyltetrahydrofolate + H+ (R01655, EC 3.5.4.9). Catalysed by methylenetetrahydrofolate dehydrogenase (NADP+) / methenyltetrahydrofolate cyclohydrolase: JZM60_07055.
5) 5,10-Methenyltetrahydrofolate => 5,10-Methylenetetrahydrofolate. 5,10-Methylenetetrahydrofolate + NADP+ <=> 5,10-Methenyltetrahydrofolate + NADPH (R01220, EC 1.5.1.5). Catalysed by methylenetetrahydrofolate dehydrogenase (NADP+) / methenyltetrahydrofolate cyclohydrolase: JZM60_07055.
6) 5,10-Methylenetetrahydrofolate => 5-Methyltetrahydrofolate. 5-Methyltetrahydrofolate + NAD+ <=> 5,10-Methylenetetrahydrofolate + NADH + H+ (R07168, EC 1.5.1.54). Catalysed by methylenetetrahydrofolate reductase (NADH): JZM60_16515.
7) CO + 5-Methyltetrahydrofolate => Tetrahydrofolate + Acetyl-CoA. Reaction R02289 then R08433 or R10243. No gene is listed for this step.

Further reactions:
* Acetyl-CoA => Malonyl-CoA. ATP + Acetyl-CoA + HCO3- <=> ADP + Orthophosphate + Malonyl-CoA (R00742, EC 6.4.1.2). Catalysed by acetyl-CoA carboxylase, biotin carboxylase subunit: accC (JZM60_10930); acetyl-CoA carboxylase carboxyl transferase subunit alpha: JZM60_11385; acetyl-CoA carboxylase carboxyl transferase subunit beta: JZM60_10340; acetyl-CoA carboxylase biotin carboxyl carrier protein: accB (JZM60_10925).
* (S)-Methylmalonyl-CoA => (R)-Methylmalonyl-CoA. (R)-Methylmalonyl-CoA <=> (S)-Methylmalonyl-CoA (R02765, EC 5.1.99.1). Catalysed by methylmalonyl-CoA/ethylmalonyl-CoA epimerase: mce (JZM60_04275).
* (R)-Methylmalonyl-CoA <=> Succinyl-CoA (R00833, EC 5.4.99.2). Catalysed by methylmalonyl-CoA mutase, N-terminal domain: JZM60_04265; methylmalonyl-CoA mutase, C-terminal domain: JZM60_13830.

The pathway described above: Carbon fixation pathways in prokaryotes - Geobacter benzoatilyticus
KEGG pathway gbz00720
Class: Metabolism > Energy metabolism

Carbon fixation is an important pathway for autotrophs living in various environments. Plants and cyanobacteria fix CO2 as organic compounds using solar energy mainly by the reductive pentose phosphate cycle (also called Calvin cycle, Calvin-Benson cycle, or Calvin-Benson-Bassham cycle). There are, at least, five additional carbon fixation pathways known to exist in autotrophic bacteria and archaea, which differ in reducing compounds, energy source, and oxygen sensitivity of enzymes. (i) The reductive citric acid cycle (Arnon-Buchanan cycle) is found in microaerophiles and anaerobes, such as green sulfur bacteria. In one complete turn of this cycle, four molecules of CO2 are fixed by the enzymes that are sensitive to oxygen, resulting in the production of one molecule of oxaloacetate, which is itself an intermediate of the cycle. (ii) The reductive acetyl-CoA pathway (Wood-Ljungdahl pathway) is found in strictly anaerobic bacteria and archaea (Proteobacteria, Planctomycetes, Spirochaetes, and Euryarchaeota), some of which are methane-forming. A bifunctional enzyme, carbon monoxide dehydrogenase/acetyl-CoA synthase, catalyzes the reactions from CO2 to CO and from CO2 to a methyl group, and then to generate acetyl-CoA. (iii) The 3-hydroxypropionate bicycle is found in some green non-sulphur bacteria of the family Chloroflexaceae. In one complete turn of this bicycle, three molecules of bicarbonate are converted into one molecule of pyruvate. In addition, this bicycle provides the secondary benefit of useful intermediates for biosynthesis: acetyl-CoA, glyoxylate, and succinyl-CoA. (iv) The hydroxypropionate-hydroxybutyrate cycle is found in aerobic Crenarchaeota, Acidianus, Metallosphaera, and Sulfolobales. Some of the intermediates and the carboxylation reactions are the same as in the 3-hydroxypropionate bicycle. One complete turn of this cycle generates two molecules of acetyl-CoA, one of which is reutilized in the the cycle and the other is removed for cell material biosynthesis. (v) The dicarboxylate-hydroxybutyrate cycle was named after its intermediates: succinate (a kind of dicarboxylate) and hydroxybutyrate. This cycle has been found only in Ignicoccus hospitals, a strictly anaerobic hyperthermophilic archaea. Recent genome study suggests that this cycle may exist in Desulfurococcales (to which Ignicoccus belongs) and Thermoproteales (a taxon close to the origin of archaea). The first half of the cycle, from acetyl-CoA to succinate-CoA, corresponds to the reductive citric acid cycle and the latter half of the cycle, from succinate-CoA to two molecules of acetyl-CoA, corresponds to the hydroxypropionate-hydroxybutyrate cycle.

Modules complete in this genome:
* Phosphate acetyltransferase-acetate kinase pathway, acetyl-CoA => acetate (M00579)
